# Sulfur relay system - Glycocaulis alkaliphilus
KEGG pathway gak04122
Organism: Glycocaulis alkaliphilus (Prokaryotes > Bacteria > Alphaproteobacteria > Glycocaulis)
Derived from the reference map by orthology, which does not show that the pathway is active here.
Only part of this genome's gene assignments is listed here.
Class: Genetic Information Processing > Folding, sorting and degradation

Ubiquitin and ubiquitin-like proteins (Ubls) are signalling messengers that control many cellular functions, such as cell proliferation, apoptosis, and DNA repair. It is suggested that Ub-protein modification evolved from prokaryotic sulfurtransfer systems. Molybdenum cofactor (Moco) and thiamin are sulfur-containing cofactors whose biosynthesis includes a key sulfur transfer step that uses unique sulfur carrier proteins, MoaD and ThiS. Ubiquitin, MoaD, and ThiS are all structurally related proteins whose C-termini are activated through adenylation by homologous E1-like enzymes. s2T biosynthesis may share similar chemistry with Moco and thiamin synthesis. In Saccharomyces cerevisiae, Urm1 and Uba4 function as part of a ubl protein conjugation system, though they have sequence homology to bacterial sulfur-transfer enzymes and the ability to function in sulfur transfer.

Interactions and regulation (reference wiring, genes placed by orthology)
* Key: -> activation, -| inhibition, => induced expression, =| repressed expression, --- binding, -+- dissociation, ..> indirect effect, -/- lost interaction, ... state change.
* X907_1732 [iscS] -> X907_1014 [TST]
* X907_1732 [iscS] -> X907_0598 [moeB]

Genes
* X907_2370: tRNA-specific 2-thiouridylase MnmA [K00566; EC 2.8.1.13]
* X907_1014: rhodanese family protein [K01011; EC 2.8.1.1, 2.8.1.2]
* X907_1945: sulfur carrier protein [K03154]
* X907_1732: aminotransferase, class V [K04487; EC 2.8.1.7]
* X907_0598: molybdopterin biosynthesis MoeB protein [K21029; EC 2.7.7.80]
